Organism: Mus musculus (translated from human by orthology)
Evidence: text mining, prediction, high-throughput screens or automatic expansion of pathway diagrams; not curated as such by hand

Text-mined or predicted regulation:
1. Ctcf (Transcriptional repressor CTCF) regulates transcription of [this gene product] [ENCODE-proximal, ORegAnno, DoRothEA confidence D; PMID 22951020]
2. Hif1a (Hypoxia-inducible factor 1-alpha) regulates transcription of [this gene product] [HTRIdb, PAZAR, DoRothEA confidence D; PMID 19828020]
3. Transcription factors without a cited paper, each regulates transcription of [this gene product]: E2f4, Egr1, Ets1, Fos, Foxa1, Gata2, Mitf, Spi1, Stat1, Tfap2c [PAZAR, DoRothEA confidence D]; Epas1 [PAZAR, ReMap, DoRothEA confidence B]; Esr2, Mxi1, Nfya, Nrf1 [ReMap, DoRothEA confidence D]; Nfyb [ENCODE-proximal]

Target: Dynll1
Identifier: P63168
Protein name: Dynein light chain 1, cytoplasmic